Solute transport > carrier-mediated transport > CDF superfamily
Davidia involucrata, MapMan bin assignment (PLAZA 5.0)

Identifier: 24.2.9
Parent bin: Solute transport > carrier-mediated transport
Child terms with annotated genes: Solute transport > carrier-mediated transport > CDF superfamily > CaCA family (27); Solute transport > carrier-mediated transport > CDF superfamily > CDF family (17)

Solute transport > carrier-mediated transport > CDF superfamily > CaCA family (27):
- Dinv42403
- Dinv18336
- Dinv05345
- Dinv10378
- Dinv14961
- Dinv43174
- Dinv37858
- Dinv32126
- Dinv13197
- Dinv28639
- Dinv14439
- Dinv25042
- Dinv40268
- Dinv40644
- Dinv23005
- Dinv26625
- Dinv25548
- Dinv23103
- Dinv42926
- Dinv26616
- Dinv08613
- Dinv13790
- Dinv14960
- Dinv21334
- Dinv19686
- Dinv20366
- Dinv18337

Solute transport > carrier-mediated transport > CDF superfamily > CDF family (17):
- Dinv17061
- Dinv18773
- Dinv19579
- Dinv19731
- Dinv20350
- Dinv24039
- Dinv24066
- Dinv25960
- Dinv31409
- Dinv32648
- Dinv34737
- Dinv35011
- Dinv36335
- Dinv42468
- Dinv42469
- Dinv43005
- Dinv43092
